Homologous recombination - Kordiimonas sp. SCSIO 12610
KEGG pathway koz03440
Organism: Kordiimonas sp. SCSIO 12610 (Prokaryotes > Bacteria > Alphaproteobacteria > Kordiimonas)
Derived from the reference map by orthology, which does not show that the pathway is active here.
Only part of this genome's gene assignments is listed here.
Class: Genetic Information Processing > Replication and repair

[Genes]
  pnp (KFF44_15065): polyribonucleotide nucleotidyltransferase [K00962; EC 2.7.7.8]
  ruvC (KFF44_12225): crossover junction endodeoxyribonuclease RuvC [K01159; EC 3.1.21.10]
  dnaG (KFF44_14230): DNA primase [K02316; EC 2.7.7.101]
  polA (KFF44_01520): DNA polymerase I [K02335; EC 2.7.7.7]
  dnaE (KFF44_09420): DNA polymerase III subunit alpha [K02337; EC 2.7.7.7]
  KFF44_08455: DNA polymerase III subunit chi [K02339; EC 2.7.7.7]
  dnaQ (KFF44_00830): DNA polymerase III subunit epsilon [K02342; EC 2.7.7.7]
  ssb (KFF44_08160): single-strand DNA-binding protein [K03111]
  ruvB (KFF44_12215): holliday junction DNA helicase RuvB [K03551; EC 5.6.2.4]
  recA (KFF44_08025): recombination protein RecA [K03553]
  recO (KFF44_07220): DNA repair protein RecO (recombination protein O) [K03584]
  recF (KFF44_00015): DNA replication and repair protein RecF [K03629]
  recN (KFF44_11575): DNA repair protein RecN (Recombination protein N) [K03631]
  recG (KFF44_06815): ATP-dependent DNA helicase RecG [K03655; EC 5.6.2.4]
  recR (KFF44_15470): recombination protein RecR [K06187]
  recJ (KFF44_10315): single-stranded-DNA-specific exonuclease [K07462; EC 3.1.-.-]
  addA (KFF44_15680): ATP-dependent helicase/nuclease subunit A [K16898; EC 5.6.2.4, 3.1.-.-]
  addB (KFF44_15685): ATP-dependent helicase/nuclease subunit B [K16899; EC 5.6.2.4, 3.1.-.-]
